UMP biosynthesis via de novo pathway in Streptomyces nodosus

Class: Pyrimidine metabolism. Proteins placed by automatic annotation (unreviewed entries).

Sub-pathway: (S)-dihydroorotate from bicarbonate
Step 1 of 3: carbamoyl-phosphate synthase (glutamine-hydrolyzing) (EC 6.3.5.5); glutaminase (EC 3.5.1.2). Genes: carA (SNOD_06610, A0A0B5D912)
  hydrogencarbonate + L-glutamine + 2 ATP + H2O = carbamoyl phosphate + L-glutamate + 2 ADP + phosphate + 2 H(+) [RHEA:18633]
  L-glutamine + H2O = L-glutamate + NH4(+) [RHEA:15889]
Step 1 of 3: carbamoyl-phosphate synthase (glutamine-hydrolyzing) (EC 6.3.5.5); carbamoyl-phosphate synthase (ammonia) (EC 6.3.4.16). Genes: carB (SNOD_06605, A0A0B5D8F3)
  hydrogencarbonate + L-glutamine + 2 ATP + H2O = carbamoyl phosphate + L-glutamate + 2 ADP + phosphate + 2 H(+) [RHEA:18633]
  hydrogencarbonate + NH4(+) + 2 ATP = carbamoyl phosphate + 2 ADP + phosphate + 2 H(+) [RHEA:18029]
Step 2 of 3: aspartate carbamoyltransferase (EC 2.1.3.2). Genes: pyrB (SNOD_06625, A0A0B5DID1)
  carbamoyl phosphate + L-aspartate = N-carbamoyl-L-aspartate + phosphate + H(+) [RHEA:20013]
Step 3 of 3: dihydroorotase (EC 3.5.2.3). Genes: pyrC (SNOD_06620, A0A0B5DH11)
  (S)-dihydroorotate + H2O = N-carbamoyl-L-aspartate + H(+) [RHEA:24296]

Sub-pathway: orotate from (S)-dihydroorotate (quinone route)
Step 1 of 1: dihydroorotate dehydrogenase (quinone) (EC 1.3.5.2). Genes: pyrD (SNOD_06600, A0A0B5DIC6)
  (S)-dihydroorotate + a quinone = orotate + a quinol [RHEA:30187]

Sub-pathway: UMP from orotate
Step 1 of 2: orotate phosphoribosyltransferase (EC 2.4.2.10). Genes: pyrE (SNOD_17985, A0A0B5DKK6)
  orotidine 5'-phosphate + diphosphate = orotate + 5-phospho-alpha-D-ribose 1-diphosphate [RHEA:10380]
